Peptidoglycan biosynthesis in Desulfitobacterium dichloroeliminans LMG P-21439

Class: Cell wall biogenesis. Proteins placed by automatic annotation (unreviewed entries).

Member: D-alanine--D-alanine ligase (EC 6.3.2.4). Genes: ddl (Desdi_1473, L0F7N6), ddl (Desdi_1854, L0F8L7)
  2 D-alanine + ATP = D-alanyl-D-alanine + ADP + phosphate + H(+) [RHEA:11224]
Member: UDP-N-acetylmuramate dehydrogenase (EC 1.3.1.98). Genes: murB (Desdi_2804, L0FC33)
  UDP-N-acetyl-alpha-D-muramate + NADP(+) = UDP-N-acetyl-3-O-(1-carboxyvinyl)-alpha-D-glucosamine + NADPH + H(+) [RHEA:12248]
Member: glutamate racemase (EC 5.1.1.3). Genes: murI (Desdi_3111, L0FBD7)
  L-glutamate = D-glutamate [RHEA:12813]
Member: UDP-N-acetylmuramoyl-L-alanine--D-glutamate ligase (EC 6.3.2.9). Genes: murD (Desdi_2808, L0FB23)
  UDP-N-acetyl-alpha-D-muramoyl-L-alanine + D-glutamate + ATP = UDP-N-acetyl-alpha-D-muramoyl-L-alanyl-D-glutamate + ADP + phosphate + H(+) [RHEA:16429]
Member: UDP-N-acetylglucosamine 1-carboxyvinyltransferase (EC 2.5.1.7). Genes: murA (Desdi_2803, L0FB17), murA (Desdi_3435, L0FDT9)
  phosphoenolpyruvate + UDP-N-acetyl-alpha-D-glucosamine = UDP-N-acetyl-3-O-(1-carboxyvinyl)-alpha-D-glucosamine + phosphate [RHEA:18681]
Member: UDP-N-acetylmuramate--L-alanine ligase (EC 6.3.2.8). Genes: murC (Desdi_0587, L0F516)
  UDP-N-acetyl-alpha-D-muramate + L-alanine + ATP = UDP-N-acetyl-alpha-D-muramoyl-L-alanine + ADP + phosphate + H(+) [RHEA:23372]
Member: UDP-N-acetylmuramoyl-L-alanyl-D-glutamate--2,6-diaminopimelate ligase (EC 6.3.2.13). Genes: murE (Desdi_2811, L0FBA2)
  UDP-N-acetyl-alpha-D-muramoyl-L-alanyl-D-glutamate + meso-2,6-diaminopimelate + ATP = UDP-N-acetyl-alpha-D-muramoyl-L-alanyl-gamma-D-glutamyl-meso-2,6-diaminopimelate + ADP + phosphate + H(+) [RHEA:23676]
Member: peptidoglycan glycosyltransferase (EC 2.4.99.28). Genes: Desdi_0190 (L0F3J2), Desdi_0392 (L0F4R8), rodA (Desdi_3057, L0FB59)
  [GlcNAc-(1->4)-Mur2Ac(oyl-L-Ala-gamma-D-Glu-L-Lys-D-Ala-D-Ala)](n)-di-trans,octa-cis-undecaprenyl diphosphate + beta-D-GlcNAc-(1->4)-Mur2Ac(oyl-L-Ala-gamma-D-Glu-L-Lys-D-Ala-D-Ala)-di-trans,octa-cis-undecaprenyl diphosphate = [GlcNAc-(1->4)-Mur2Ac(oyl-L-Ala-gamma-D-Glu-L-Lys-D-Ala-D-Ala)](n+1)-di-trans,octa-cis-undecaprenyl diphosphate + di-trans,octa-cis-undecaprenyl diphosphate + H(+) [RHEA:23708]
Member: UDP-N-acetylmuramoyl-tripeptide--D-alanyl-D-alanine ligase (EC 6.3.2.10). Genes: murF (Desdi_2810, L0FAH5)
  D-alanyl-D-alanine + UDP-N-acetyl-alpha-D-muramoyl-L-alanyl-gamma-D-glutamyl-meso-2,6-diaminopimelate + ATP = UDP-N-acetyl-alpha-D-muramoyl-L-alanyl-gamma-D-glutamyl-meso-2,6-diaminopimeloyl-D-alanyl-D-alanine + ADP + phosphate + H(+) [RHEA:28374]
Member: phospho-N-acetylmuramoyl-pentapeptide-transferase (EC 2.7.8.13). Genes: mraY (Desdi_2809, L0FC38)
  UDP-N-acetyl-alpha-D-muramoyl-L-alanyl-gamma-D-glutamyl-meso-2,6-diaminopimeloyl-D-alanyl-D-alanine + di-trans,octa-cis-undecaprenyl phosphate = di-trans,octa-cis-undecaprenyl diphospho-N-acetyl-alpha-D-muramoyl-L-alanyl-D-glutamyl-meso-2,6-diaminopimeloyl-D-alanyl-D-alanine + UMP [RHEA:28386]
Member: undecaprenyldiphospho-muramoylpentapeptide beta-N-acetylglucosaminyltransferase (EC 2.4.1.227). Genes: murG (Desdi_2806, L0FB98)
  di-trans,octa-cis-undecaprenyl diphospho-N-acetyl-alpha-D-muramoyl-L-alanyl-D-glutamyl-meso-2,6-diaminopimeloyl-D-alanyl-D-alanine + UDP-N-acetyl-alpha-D-glucosamine = di-trans,octa-cis-undecaprenyl diphospho-[N-acetyl-alpha-D-glucosaminyl-(1->4)]-N-acetyl-alpha-D-muramoyl-L-alanyl-D-glutamyl-meso-2,6-diaminopimeloyl-D-alanyl-D-alanine + UDP + H(+) [RHEA:31227]
Member: lipid II isoglutaminyl synthase (glutamine-hydrolyzing) (EC 6.3.5.13); glutaminase (EC 3.5.1.2). Genes: gatD (Desdi_1066, L0F6L5)
  beta-D-GlcNAc-(1->4)-Mur2Ac(oyl-L-Ala-gamma-D-Glu-L-Lys-D-Ala-D-Ala)-di-trans,octa-cis-undecaprenyl diphosphate + L-glutamine + ATP + H2O = beta-D-GlcNAc-(1->4)-Mur2Ac(oyl-L-Ala-D-isoglutaminyl-L-Lys-D-Ala-D-Ala)-di-trans,octa-cis-undecaprenyl diphosphate + L-glutamate + ADP + phosphate + H(+) [RHEA:57928]
  L-glutamine + H2O = L-glutamate + NH4(+) [RHEA:15889]
Member: lipid II isoglutaminyl synthase (glutamine-hydrolyzing) (EC 6.3.5.13). Genes: murT (Desdi_1065, L0F5Y7)
  beta-D-GlcNAc-(1->4)-Mur2Ac(oyl-L-Ala-gamma-D-Glu-L-Lys-D-Ala-D-Ala)-di-trans,octa-cis-undecaprenyl diphosphate + L-glutamine + ATP + H2O = beta-D-GlcNAc-(1->4)-Mur2Ac(oyl-L-Ala-D-isoglutaminyl-L-Lys-D-Ala-D-Ala)-di-trans,octa-cis-undecaprenyl diphosphate + L-glutamate + ADP + phosphate + H(+) [RHEA:57928]
  beta-D-GlcNAc-(1->4)-Mur2Ac(oyl-L-Ala-gamma-D-O-P-Glu-L-Lys-D-Ala-D-Ala)-di-trans,octa-cis-undecaprenyl diphosphate + NH4(+) = beta-D-GlcNAc-(1->4)-Mur2Ac(oyl-L-Ala-D-isoglutaminyl-L-Lys-D-Ala-D-Ala)-di-trans,octa-cis-undecaprenyl diphosphate + phosphate + H(+) [RHEA:57932]
  beta-D-GlcNAc-(1->4)-Mur2Ac(oyl-L-Ala-gamma-D-Glu-L-Lys-D-Ala-D-Ala)-di-trans,octa-cis-undecaprenyl diphosphate + ATP = beta-D-GlcNAc-(1->4)-Mur2Ac(oyl-L-Ala-gamma-D-O-P-Glu-L-Lys-D-Ala-D-Ala)-di-trans,octa-cis-undecaprenyl diphosphate + ADP [RHEA:59488]
Other members. Genes: Desdi_0048 (L0F4N6), Desdi_2390 (L0F7J7), Desdi_2572 (L0FAM1), murJ (Desdi_3018, L0FBV1)
